Organism: Aquilegia oxysepala
Source: MapMan bin assignment (PLAZA 5.0)

Component (1):
Aqoxy2G03950

Component (2):
Aqoxy3G02138, Aqoxy5G00403

MapMan bin: DNA damage response > nonhomologous end-joining (NHEJ) repair > Ku70-Ku80 helicase complex
Identifier: 14.4.1
Parent bin: DNA damage response > nonhomologous end-joining (NHEJ) repair
Child terms with annotated genes: DNA damage response > nonhomologous end-joining (NHEJ) repair > Ku70-Ku80 helicase complex > component KU70 (1); DNA damage response > nonhomologous end-joining (NHEJ) repair > Ku70-Ku80 helicase complex > component KU80 (2)
